Mureine biosynthesis in Tannockella kyphosi BP52G

Genome GCF_021054785.1 (Erysipelotrichia); 10 of 11 orthologous groups present.

- MurA, UDP-N-acetylglucosamine enolpyruvyl transferase (COG0766; EC 2.5.1.7): LRR82_RS09155 (WP_249029124.1, 420 aa)
- MurB, UDP-N-acetylmuramate dehydrogenase (COG0812; 1.3.1.98): LRR82_RS07425 (WP_249028799.1, 304 aa)
- MurD, UDP-N-acetylmuramoylalanine-D-glutamate ligase (COG0771; EC 6.3.2.9): LRR82_RS07475 (WP_249028809.1, 445 aa)
- MurE, UDP-N-acetylmuramyl tripeptide synthase (COG0769; EC 6.3.2.13): LRR82_RS01215 (WP_249029700.1, 489 aa), LRR82_RS01520 (WP_249029760.1, 449 aa)
- MurF, UDP-N-acetylmuramyl pentapeptide synthase (COG0770; EC 6.3.2.10): LRR82_RS10700 (WP_249029438.1, 439 aa)
- Rfe, UDP-N-acetylmuramyl pentapeptide phosphotransferase/UDP-N-acetylglucosamine-1-phosphate transferase (COG0472; EC 2.7.8.13): LRR82_RS07480 (WP_249028810.1, 325 aa), LRR82_RS07985 (WP_249028908.1, 565 aa)
- MurG, UDP-N-acetylglucosamine:LPS N-acetylglucosamine transferase (COG0707; EC 2.4.1.227): LRR82_RS07430 (WP_249028800.1, 361 aa)
- MurI, Glutamate racemase (COG0796; EC 5.1.1.3): LRR82_RS02735 (WP_249029968.1, 262 aa)
- DdlA, D-alanine-D-alanine ligase (COG1181; EC 6.3.2.4): LRR82_RS10705 (WP_249029439.1, 345 aa)
- Alr, Alanine racemase (COG0787; EC 5.1.1.1): LRR82_RS00480 (WP_249029565.1, 355 aa)
Not found in this genome: MurC (COG0773)
